Oxidative phosphorylation in Microbulbifer yueqingensis

Class: Energy metabolism. Proteins placed by automatic annotation (unreviewed entries).

Member: cytochrome-c oxidase (EC 7.1.1.9). Genes: SAMN05216212_0854 (A0A1G8WU63), SAMN05216212_2399 (A0A1G9BX61)
  4 Fe(II)-[cytochrome c] + O2 + 8 H(+)(in) = 4 Fe(III)-[cytochrome c] + 2 H2O + 4 H(+)(out) [RHEA:11436]
Other members. Genes: SAMN05216212_0851 (A0A1G8WU50)
